Photosystem I in Rhodoferax ferrireducens T118 DSM 15236

Genome GCF_000013605.1 (Betaproteobacteria); 1 of 17 orthologous groups present.

- Ycf37, Photosystem I assembly protein Ycf37, contains TPR repeats (COG5714): RFER_RS06775 (WP_011463650.1, 344 aa)
Not found in this genome: PsaA (COG5701), PsaB (COG5702), PsaC (COG5703), PsaD (COG5704), PsaE (COG5705), PsaF (COG5706), PsaI (COG5707), PsaJ (COG5708), PsaK (COG5709), PsaL (COG5710), PsaM (COG5711), Ycf4 (COG5712), Ycf3 (COG5713), Ycf33 (COG5715), LHCA5 (COG5743), PsaX (COG5745)
